KBase model GCF_000196235.1: Tryptophan metabolism
Organism: Arthrobacter sp. FB24
5 reactions and 4 genes.
The model file names no subsystems; reactions are grouped by the subsystem or pathway that their identifiers have in BiGG, VMH, KEGG or MetaCyc, so a group may be only a fragment of its pathway.

reaction | equation | compartment | EC | gene rule | PMID
rxn01930_c0: 3-Hydroxy-L-kynurenine hydrolase | H2O + 3-Hydroxy-L-kynurenine => L-Alanine + H+ + 3-Hydroxyanthranilate | cytosol | 3.7.1.3 | ARTH_RS07270 | -
rxn00484_c0: L-Tryptophan decarboxy-lyase | L-Tryptophan + H+ => CO2 + Tryptamine | cytosol | 4.1.1.105, 4.1.1.28 | ARTH_RS07155 | -
rxn01450_c0: 3-(indol-3-yl)pyruvate carboxy-lyase [(2-indol-3-yl)acetaldehyde-forming] | H+ + Indolepyruvate => CO2 + Indoleacetaldehyde | cytosol | 4.1.1.43, 4.1.1.74 | ARTH_RS07155 | -
rxn02222_c0: Indole-3-acetamide amidohydrolase | H2O + Indole-3-acetamide => NH3 + Indoleacetate | cytosol | 3.5.1.4 | ARTH_RS03745 | -
rxn00478_c0: L-tryptophan:oxygen 2,3-oxidoreductase (decyclizing) | O2 + L-Tryptophan => N-Formylkynurenine | cytosol | 1.13.11.11, 1.13.11.52 | ARTH_RS07265 | -

Genes: ARTH_RS07270, ARTH_RS07155, ARTH_RS03745, ARTH_RS07265